# Polycomb repressive complex - Delphinus delphis (saddleback dolphin)
KEGG pathway ddp03083
Organism: Delphinus delphis (saddleback dolphin) (Eukaryotes > Animals > Mammals > Artiodactyla)
Projected from a reference pathway through KEGG orthologs, so not all of it need apply to this organism.
Class: Genetic Information Processing > Chromosome

Genes:
SKP1 (132423284): (RefSeq) S-phase kinase-associated protein 1 [K03094]
CSNK2B (132431771): (RefSeq) casein kinase II subunit beta isoform X1 [K03115]
MAX (132420195): (RefSeq) protein max isoform X1 [K04453]
EP300 (132434106): (RefSeq) histone acetyltransferase p300 [K04498; EC 2.3.1.48]
CREBBP (132437967): (RefSeq) CREB-binding protein isoform X1 [K04498; EC 2.3.1.48]
TFDP1 (132413727): (RefSeq) transcription factor Dp-1 isoform X1 [K04683]
HDAC1 (132429674): (RefSeq) histone deacetylase 1 isoform X1 [K06067; EC 3.5.1.98]
HDAC2 (132436979): (RefSeq) histone deacetylase 2 [K06067; EC 3.5.1.98]
UBE2D2 (132423237): (RefSeq) ubiquitin-conjugating enzyme E2 D2 [K06689; EC 2.3.2.23]
UBE2D3 (132425773): (RefSeq) ubiquitin-conjugating enzyme E2 D3 isoform X1 [K06689; EC 2.3.2.23]
UBE2D1 (132439849): (RefSeq) ubiquitin-conjugating enzyme E2 D1 isoform X1 [K06689; EC 2.3.2.23]
BAP1 (132432359): (RefSeq) ubiquitin carboxyl-terminal hydrolase BAP1 [K08588; EC 3.4.19.12]
YY1 (132419995): (RefSeq) transcriptional repressor protein YY1 [K09201]
E2F6 (132435115): (RefSeq) transcription factor E2F6 isoform X1 [K09390]
FOXK2 (132414782): (RefSeq) forkhead box protein K2 isoform X1 [K09404]
FOXK1 (132438370): (RefSeq) forkhead box protein K1 [K09404]
OGT (132418373): (RefSeq) UDP-N-acetylglucosamine--peptide N-acetylglucosaminyltransferase 110 kDa subunit isoform X1 [K09667; EC 2.4.1.255]
KDM2A (132430117): (RefSeq) lysine-specific demethylase 2A isoform X1 [K10276; EC 1.14.11.27]
KDM2B (132435864): (RefSeq) lysine-specific demethylase 2B isoform X1 [K10276; EC 1.14.11.27]
RING1 (132432100): (RefSeq) E3 ubiquitin-protein ligase RING1 [K10695; EC 2.3.2.27]
RNF2 (132440348): (RefSeq) E3 ubiquitin-protein ligase RING2 [K10695; EC 2.3.2.27]
RBBP4 (132429771): (RefSeq) histone-binding protein RBBP4 [K10752]
EZH2 (132431271): (RefSeq) histone-lysine N-methyltransferase EZH2 isoform X1 [K11430; EC 2.1.1.356]
CBX2 (132414722): (RefSeq) chromobox protein homolog 2 [K11451]
CBX4 (132415304): (RefSeq) E3 SUMO-protein ligase CBX4 [K11452; EC 2.3.2.-]
CBX6 (132434085): (RefSeq) chromobox protein homolog 6 [K11453]
CBX7 (132434089): (RefSeq) chromobox protein homolog 7 isoform X1 [K11454]
CBX8 (132415305): (RefSeq) chromobox protein homolog 8 [K11455]
PHC1 (132433489): (RefSeq) polyhomeotic-like protein 1 [K11456]
PHC2 (132429870): (RefSeq) polyhomeotic-like protein 2 isoform X1 [K11457]
PHC3 (132424941): (RefSeq) polyhomeotic-like protein 3 isoform X1 [K11458]
BMI1 (132421074): (RefSeq) polycomb complex protein BMI-1 [K11459]
PCGF2 (132414182): (RefSeq) polycomb group RING finger protein 2 [K11460]
SCMH1 (132430966): (RefSeq) polycomb protein SCMH1 isoform X1 [K11461]
EED (132429622): (RefSeq) polycomb protein EED isoform X1 [K11462]
SUZ12 (132414500): (RefSeq) polycomb protein SUZ12 [K11463]
SCML1 (132417989): (RefSeq) sex comb on midleg-like protein 1 isoform X2 [K11464]
132417920: LOW QUALITY PROTEIN: sex comb on midleg-like protein 2 [K11465]
SCML2 (132418662): (RefSeq) sex comb on midleg-like protein 2 isoform X1 [K11465]
PHF1 (132432090): (RefSeq) PHD finger protein 1 isoform X1 [K11467]
YAF2 (132433606): (RefSeq) YY1-associated factor 2 isoform X1 [K11468]
RYBP (132432453): (RefSeq) RING1 and YY1-binding protein [K11469]
PCGF6 (132439307): (RefSeq) polycomb group RING finger protein 6 [K11470]
ASXL2 (132435071): (RefSeq) putative Polycomb group protein ASXL2 [K11471]
ASXL3 (132436607): (RefSeq) putative Polycomb group protein ASXL3 [K11471]
ASXL1 (132437723): (RefSeq) polycomb group protein ASXL1 isoform X1 [K11471]
JARID2 (132432810): (RefSeq) protein Jumonji isoform X1 [K11478]
AURKB (132415055): (RefSeq) aurora kinase B isoform X1 [K11479; EC 2.7.11.1]
132420104: LOW QUALITY PROTEIN: aurora kinase B-like [K11479; EC 2.7.11.1]
MTF2 (132434078): (RefSeq) metal-response element-binding transcription factor 2 isoform X1 [K11485]
PHF19 (132427112): (RefSeq) PHD finger protein 19 isoform X1 [K11486]
PCGF1 (132435638): (RefSeq) polycomb group RING finger protein 1 isoform X1 [K11487]
PCGF3 (132426230): (RefSeq) polycomb group RING finger protein 3 isoform X1 [K11488]
PCGF5 (132439810): (RefSeq) polycomb group RING finger protein 5 isoform X1 [K11489]
CBX3 (132431083): (RefSeq) chromobox protein homolog 3 [K11586]
RBBP7 (132419010): (RefSeq) histone-binding protein RBBP7 isoform X1 [K11659]
DCAF7 (132415123): (RefSeq) DDB1- and CUL4-associated factor 7 isoform X1 [K11805]
USP7 (132437995): (RefSeq) ubiquitin carboxyl-terminal hydrolase 7 isoform X1 [K11838; EC 3.4.19.12]
USP16 (132424595): (RefSeq) ubiquitin carboxyl-terminal hydrolase 16 isoform X1 [K11844; EC 3.4.19.12]
USP45 (132437036): (RefSeq) ubiquitin carboxyl-terminal hydrolase 45 isoform X1 [K11844; EC 3.4.19.12]
TEX10 (132427208): pre-rRNA-processing protein IPI1 [K14827]
WDR5B (132424735): (RefSeq) WD repeat-containing protein 5B [K14963]
WDR5 (132426958): (RefSeq) WD repeat-containing protein 5 [K14963]
EZH1 (132415117): (RefSeq) histone-lysine N-methyltransferase EZH1 [K17451; EC 2.1.1.356]
AEBP2 (132433531): (RefSeq) zinc finger protein AEBP2 isoform X1 [K17452]
AUTS2 (132438215): (RefSeq) autism susceptibility gene 2 protein isoform X1 [K23214]
BCOR (132418992): (RefSeq) BCL-6 corepressor isoform X1 [K23215]
132419243: LOW QUALITY PROTEIN: BCL-6 corepressor-like [K23215]
MBD5 (132428651): (RefSeq) methyl-CpG-binding domain protein 5 [K23219]
MGA (132420541): (RefSeq) MAX gene-associated protein isoform X1 [K23399]
BCORL1 (132418048): (RefSeq) BCL-6 corepressor-like protein 1 [K26199]
FBRS (132438154): (RefSeq) probable fibrosin-1 [K26253]
FBRSL1 (132435794): (RefSeq) fibrosin-1-like protein isoform X1 [K26254]
EPOP (132414313): (RefSeq) elongin BC and Polycomb repressive complex 2-associated protein [K26259]
LCOR (132439758): (RefSeq) ligand-dependent corepressor isoform X1 [K26260]
SFMBT2 (132421017): (RefSeq) scm-like with four MBT domains protein 2 isoform X1 [K26269]
SFMBT1 (132432376): (RefSeq) scm-like with four MBT domains protein 1 isoform X1 [K26269]
MBD6 (132433817): (RefSeq) methyl-CpG-binding domain protein 6 [K26585]
